EMBL GEMs Crocosphaera watsonii WH 8501: Alternate Carbon Metabolism
Organism: Crocosphaera watsonii WH 8501
42 reactions and 48 genes.
The model file names no subsystems; reactions are grouped by the subsystem or pathway that their identifiers have in BiGG, VMH, KEGG or MetaCyc, so a group may be only a fragment of its pathway.

reaction | equation | compartment | EC | gene rule | PMID
Acetate-CoA ligase (ADP-forming) | ATP + CoA + Propionate (n-C3:0) → ADP + Phosphate + Propanoyl-CoA | cytosol | 6.2.1.13 | - | -
Pyruvate synthase | 2-Oxobutanoate + CoA + Ferredoxin (oxidized form 4:2) ⇌ CO2 + H+ + Propanoyl-CoA + Ferredoxin (reduced form 4:2) | cytosol | - | - | -
Butyraldehyde:ferredoxin oxidoreductase | Butanal + H2O + Ferredoxin (oxidized form 4:2) ⇌ Butyrate (n-C4:0) + 3 H+ + Ferredoxin (reduced form 4:2) | cytosol | - | - | -
N-acetylmuramate 6-phosphate hydrolase | N-acetylmuramate 6-phosphate + H2O → N-Acetyl-D-glucosamine 6-phosphate + D-Lactate | cytosol | 4.2.1.126 | murQ [WP_007306070_1] | -
N-acetylglucosamine-6-phosphate deacetylase | N-Acetyl-D-glucosamine 6-phosphate + H2O → Acetate + D-Glucosamine 6-phosphate | cytosol | 3.5.1.25 | nagA [WP_007307630_1] | -
Glucosamine-6-phosphate deaminase | D-Glucosamine 6-phosphate + H2O → D-Fructose 6-phosphate + Ammonium | cytosol | 3.5.99.6 | WH8501_RS22575 [WP_007308582_1] | -
Mannose-6-phosphate isomerase | D-Mannose 6-phosphate ⇌ D-Fructose 6-phosphate | cytosol | 5.3.1.8 | WH8501_RS26240 [WP_007306181_1] or WH8501_RS11315 [WP_007306865_1] or WH8501_RS27145 [WP_007307672_1] or WH8501_RS20410 [WP_007307925_1] | -
N-acetylmannosamine 6-phosphate epimerase | N-Acetyl-D-mannosamine 6-phosphate ⇌ N-Acetyl-D-glucosamine 6-phosphate | cytosol | 5.1.3.9 | WH8501_RS16770 [WP_007303264_1] | -
Alcohol dehydrogenase (glycerol) | D-Glyceraldehyde + H+ + NADH ⇌ Glycerol + NAD+ | cytosol | 1.1.1.72 | - | -
Glycerol dehydrogenase | Glycerol + NAD+ → Dihydroxyacetone + H+ + NADH | cytosol | 1.1.1.6 | WH8501_RS28635 [WP_007305200_1] | -
Aldehyde dehydrogenase (butanal, NAD) | Butanal + H2O + NAD+ → Butyrate (n-C4:0) + 2 H+ + NADH | cytosol | - | WH8501_RS00900 [WP_007307870_1] | -
Allantoate amidohydrolase | Allantoate + 2 H+ + 2 H2O → CO2 + 2 Ammonium + (-)-Ureidoglycolate | cytosol | 3.5.3.9 | - | -
N-acetyl-D-mannosamine kinase | N-Acetyl-D-mannosamine + ATP → N-Acetyl-D-mannosamine 6-phosphate + ADP + H+ | cytosol | 2.7.1.60 | - | -
L-fucose isomerase | D Arabinose ⇌ D-Ribulose | cytosol | 5.3.1.3 | mutS [WP_007305687_1] | -
Arginine deiminase | L-Arginine + H2O → L-Citrulline + Ammonium | cytosol | 3.5.3.6 | argZ [WP_007308004_1] | -
3,5-cyclic-nucleotide phosphodiesterase | H2O + Cyclic diguanosine monophosphate → H+ + 5-Phosphoguanylyl(3->5)guanosine | cytosol | - | WH8501_RS04520 [WP_007303994_1] or WH8501_RS16030 [WP_007305971_1] or WH8501_RS29150 [WP_007306161_1] or WH8501_RS04235 [WP_007306832_1] or WH8501_RS13995 [WP_007307181_1] or WH8501_RS17305 [WP_007307230_1] or WH8501_RS20210 [WP_007307322_1] or WH8501_RS17155 [WP_007307614_1] or WP_081450911.1 | -
Cytidine hydrolase | Cytidine + H2O → Cytosine + D-Ribose | cytosol | 3.2.2.8 | WH8501_RS18295 [WP_007303056_1] | -
Ribokinase | ATP + D-Ribose → ADP + H+ + Alpha-D-Ribose 5-phosphate | cytosol | 2.7.1.15 | rbsK [WP_007306103_1] or WH8501_RS23415 [WP_007307664_1] | -
Phosphopentomutase | Alpha-D-Ribose 1-phosphate ⇌ Alpha-D-Ribose 5-phosphate | cytosol | 5.4.2, 5.4.2.2, 5.4.2.7 | glmM [WP_007305234_1] or WP_007306539.1 | -
D-galactose 1-phosphatase | Alpha-D-Galactose 1-phosphate + H2O → D-Galactose + Phosphate | periplasm | 3.1.3.94 | WH8501_RS23920 [WP_007307409_1] | -
Gluconokinase | ATP + D-Gluconate → 6-Phospho-D-gluconate + ADP + H+ | cytosol | 2.7.1.12 | WH8501_RS00655 [WP_007306380_1] | -
Hexokinase (D-fructose:ATP) | ATP + D-Fructose → ADP + D-Fructose 6-phosphate + H+ | cytosol | 2.7.1.4 | WH8501_RS14035 [WP_007308660_1] | -
Hydroxypyruvate reductase (NADH) | H+ + Hydroxypyruvate + NADH → (R)-Glycerate + NAD+ | cytosol | 1.1.1.81 | serA [WP_007303695_1] | -
Tartronate semialdehyde reductase | 2-Hydroxy-3-oxopropanoate + H+ + NADH ⇌ (R)-Glycerate + NAD+ | cytosol | 1.1.1.60 | WH8501_RS27680 [WP_007304447_1] or WH8501_RS07690 [WP_071892124_1] | -
Ketoinositol reductase | Myo-Inositol + NADP+ ⇌ H+ + NADPH + 2-Inosose | cytosol | - | WH8501_RS12645 [WP_007307084_1] | -
Lactaldehyde dehydrogenase | H2O + L-Lactaldehyde + NAD+ → 2 H+ + L-Lactate + NADH | cytosol | 1.2.1.22 | WH8501_RS00900 [WP_007307870_1] | -
Lacaldehyde reductase (S-propane-1,2-diol forming) | H+ + L-Lactaldehyde + NADH ⇌ (S)-Propane-1,2-diol + NAD+ | cytosol | 1.1.1.77 | WH8501_RS23395 [WP_007307670_1] | -
Maltodextrin glucosidase (maltoheptaose) | H2O + Maltoheptaose → D-Glucose + Maltohexaose | cytosol | 3.2.1.20 | WH8501_RS09295 [WP_007305320_1] | -
Maltodextrin glucosidase (maltohexaose) | H2O + Maltohexaose → D-Glucose + Maltopentaose | cytosol | 3.2.1.20 | WH8501_RS09295 [WP_007305320_1] | -
Maltodextrin glucosidase (maltopentaose) | H2O + Maltopentaose → D-Glucose + Maltotetraose | cytosol | 3.2.1.74 | WH8501_RS09295 [WP_007305320_1] | -
Maltodextrin glucosidase (maltotetraose) | H2O + Maltotetraose → D-Glucose + Maltotriose | cytosol | - | WH8501_RS09295 [WP_007305320_1] | -
Maltodextrin glucosidase (maltotriose) | H2O + Maltotriose → D-Glucose + Maltose | cytosol | 3.2.1.20 | WH8501_RS09295 [WP_007305320_1] | -
2-Oxobutanoate formate lyase | 2-Oxobutanoate + CoA → Formate + Propanoyl-CoA | cytosol | 2.3.1.54 | WH8501_RS21090 [WP_007305725_1] or (WH8501_RS21090 [WP_007305725_1] and WP_007306460.1) | -
Phosphoglycolate phosphatase | 2-Phosphoglycolate + H2O → Glycolate + Phosphate | cytosol | 3.1.3.18 | WH8501_RS07740 [WP_007303307_1] or WH8501_RS07660 [WP_007303600_1] | -
Phosphoglucomutase | D-Glucose 1-phosphate ⇌ D-Glucose 6-phosphate | cytosol | 5.4.2.5 | glmM [WP_007305234_1] or WP_007307508.1 | -
Alpha,alpha-trehalose-phosphate synthase (UDP-forming) | D-Glucose 6-phosphate + UDPglucose → H+ + Alpha,alpha'-Trehalose 6-phosphate + UDP | cytosol | 2.4.1.15 | WH8501_RS23335 [WP_007305666_1] | -
Phosphomannomutase | D-Mannose 1-phosphate ⇌ D-Mannose 6-phosphate | cytosol | 5.4.2.8 | WH8501_RS04695 [WP_007304173_1] or WH8501_RS01050 [WP_007306409_1] | -
Phosphopentomutase 2 (deoxyribose) | 2-Deoxy-D-ribose 1-phosphate ⇌ 2-Deoxy-D-ribose 5-phosphate | cytosol | 5.4.2.7 | - | -
Deoxyribose-phosphate aldolase | 2-Deoxy-D-ribose 5-phosphate → Acetaldehyde + Glyceraldehyde 3-phosphate | cytosol | 4.1.2.4 | deoC [WP_007307104_1] | -
Aldehyde dehydrogenase (acetaldehyde, NAD) | Acetaldehyde + H2O + NAD+ → Acetate + 2 H+ + NADH | cytosol | 1.2.1.5 | WH8501_RS23395 [WP_007307670_1] or WH8501_RS00900 [WP_007307870_1] | -
UDPglucose 4-epimerase | UDPglucose ⇌ UDPgalactose | cytosol | 5.1.3.2 | WH8501_RS03685 [WP_007305255_1] or galE [WP_007307265_1] or WH8501_RS30330 [WP_007307302_1] or WH8501_RS30520 [WP_007307760_1] | -
Uridine hydrolase | H2O + Uridine → D-Ribose + Uracil | cytosol | 3.2.2.3 | WH8501_RS18295 [WP_007303056_1] | -

Genes: murQ, nagA, WH8501_RS23395, WH8501_RS00900, WH8501_RS16770, mutS, argZ, WH8501_RS04520, WH8501_RS16030, WH8501_RS29150, WH8501_RS04235, WH8501_RS13995, WH8501_RS17305, WH8501_RS20210, WH8501_RS17155, WP_081450911.1, WH8501_RS18295, deoC, WH8501_RS22575, WH8501_RS23920, WH8501_RS28635, WH8501_RS00655, WH8501_RS14035, serA, WH8501_RS12645, WH8501_RS26240, WH8501_RS11315, WH8501_RS27145, WH8501_RS20410, WH8501_RS09295, WH8501_RS21090, WP_007306460.1, WH8501_RS07740, WH8501_RS07660, glmM, WP_007307508.1, WH8501_RS04695, WH8501_RS01050, WP_007306539.1, rbsK, WH8501_RS23415, WH8501_RS23335, WH8501_RS27680, WH8501_RS07690, WH8501_RS03685, galE, WH8501_RS30330, WH8501_RS30520